Organism: Decorospora gaudefroyi. Proteins placed by automatic annotation (unreviewed entries).

Member: acyl-CoA oxidase (EC 1.3.3.6). Genes: BDW02DRAFT_231089 (A0A6A5KL83)
  a 2,3-saturated acyl-CoA + O2 = a (2E)-enoyl-CoA + H2O2 [RHEA:38959]
Other members. Genes: BDW02DRAFT_529740 (A0A6A5K895)

Pathway: peroxisomal fatty acid beta-oxidation (lipid metabolism) in Decorospora gaudefroyi.
